Organism: Nitrosomonas supralitoralis. Proteins placed by automatic annotation (unreviewed entries).

Sub-pathway: FMN from riboflavin (ATP route)
Step 1 of 1: riboflavin kinase (EC 2.7.1.26); FAD synthase (EC 2.7.7.2). Genes: C7H79_12640 (A0A2P7NT05)
  riboflavin + ATP = FMN + ADP + H(+) [RHEA:14357]
  FMN + ATP + H(+) = FAD + diphosphate [RHEA:17237]

Pathway: FMN biosynthesis (cofactor biosynthesis) in Nitrosomonas supralitoralis.
